5-phospho-alpha-D-ribose 1-diphosphate biosynthesis in Cytobacillus horneckiae

Class: Metabolic intermediate biosynthesis. Proteins placed by automatic annotation (unreviewed entries).

Sub-pathway: 5-phospho-alpha-D-ribose 1-diphosphate from D-ribose 5-phosphate (route I)
Step 1 of 1: ribose-phosphate diphosphokinase (EC 2.7.6.1). Genes: prs (CWS20_18305, A0A2N0ZDH2)
  D-ribose 5-phosphate + ATP = 5-phospho-alpha-D-ribose 1-diphosphate + AMP + H(+) [RHEA:15609]

Not placed at a step:
Member: phosphopentomutase (EC 5.4.2.7). Genes: deoB (CWS20_19720, A0A2N0ZD00)
  2-deoxy-alpha-D-ribose 1-phosphate = 2-deoxy-D-ribose 5-phosphate [RHEA:27658]
  alpha-D-ribose 1-phosphate = D-ribose 5-phosphate [RHEA:18793]
